# Alanine, aspartate and glutamate metabolism - Desulfovibrio falkowii
KEGG pathway dfk00250
Organism: Desulfovibrio falkowii (Prokaryotes > Bacteria > Thermodesulfobacteriota > Desulfovibrio)
Derived from the reference map by orthology, which does not show that the pathway is active here.
Only part of this genome's gene assignments is listed here.
Class: Metabolism > Amino acid metabolism

Reactions
L-Glutamate => 4-Aminobutanoate. L-Glutamate <=> 4-Aminobutanoate + CO2 (R00261, EC 4.1.1.15). Catalysed by glutamate decarboxylase: ACF3NB_11005.
L-Glutamate <=> Ammonia + 2-Oxoglutarate. L-Glutamate + NADP+ + H2O <=> 2-Oxoglutarate + Ammonia + NADPH + H+ (R00248, EC 1.4.1.4). Catalysed by glutamate dehydrogenase (NADP+): gdhA (ACF3NB_05035).
L-Glutamine => Ammonia + L-Glutamate. L-Glutamine + H2O <=> L-Glutamate + Ammonia (R00256, EC 3.5.1.2, 6.3.5.5). Catalysed by glutaminase: glsA (ACF3NB_10990); carbamoyl-phosphate synthase large subunit: carB (ACF3NB_05315); carbamoyl-phosphate synthase small subunit: carA (ACF3NB_05310).
L-Glutamine => Carbamoyl phosphate. 2 ATP + L-Glutamine + HCO3- + H2O <=> 2 ADP + Orthophosphate + L-Glutamate + Carbamoyl phosphate (R00575, EC 6.3.5.5). Catalysed by carbamoyl-phosphate synthase large subunit: carB; carbamoyl-phosphate synthase small subunit: carA.
L-Glutamine => D-Glucosamine 6-phosphate. L-Glutamine + D-Fructose 6-phosphate <=> L-Glutamate + D-Glucosamine 6-phosphate (R00768, EC 2.6.1.16). Catalysed by glutamine---fructose-6-phosphate transaminase (isomerizing): glmS (ACF3NB_11290).
L-Glutamine => 5-Phosphoribosylamine. 5-Phosphoribosylamine + Diphosphate + L-Glutamate <=> L-Glutamine + 5-Phospho-alpha-D-ribose 1-diphosphate + H2O (R01072, EC 2.4.2.14). Catalysed by amidophosphoribosyltransferase: purF (ACF3NB_11195).
L-Aspartate <=> L-Asparagine. ATP + L-Aspartate + L-Glutamine + H2O <=> AMP + Diphosphate + L-Asparagine + L-Glutamate (R00578, EC 6.3.5.4). Catalysed by asparagine synthase (glutamine-hydrolysing): asnB (ACF3NB_12765).
N6-(1,2-Dicarboxyethyl)-AMP => Fumarate. N6-(1,2-Dicarboxyethyl)-AMP <=> Fumarate + AMP (R01083, EC 4.3.2.2). Catalysed by adenylosuccinate lyase: purB (ACF3NB_10755).
N-(L-Arginino)succinate => Fumarate. N-(L-Arginino)succinate <=> Fumarate + L-Arginine (R01086, EC 4.3.2.1). Catalysed by argininosuccinate lyase: argH (ACF3NB_05325).
